EMBL GEMs Thermus igniterrae ATCC 700962: Valine, leucine and isoleucine degradation
Organism: Thermus igniterrae ATCC 700962
7 reactions and 7 genes.
The model file names no subsystems; reactions are grouped by the subsystem or pathway that their identifiers have in BiGG, VMH, KEGG or MetaCyc, so a group may be only a fragment of its pathway.

reaction | equation | compartment | EC | gene rule | PMID
3-hydroxyacyl-CoA dehydratase (3-hydroxyisobutyryl-CoA) (mitochondria) | H2O + 2-Methylprop-2-enoyl-CoA → (S)-3-Hydroxyisobutyryl-CoA | cytosol | 4.2.1.17 | - | -
2 Methylprop 2 enoyl CoA  2 Methylbut 2 enoyl CoA | H2O + Trans-2-Methylbut-2-enoyl-CoA ⇌ (S)-3-Hydroxy-2-methylbutyryl-CoA | cytosol | 4.2.1.17 | WP_018110335.1 | -
3 hydroxyacyl CoA dehydrogenase  2 Methylacetoacetyl CoA | NAD+ + (S)-3-Hydroxy-2-methylbutyryl-CoA ⇌ H+ + NADH + 2-Methyl-3-acetoacetyl-CoA | cytosol | 1.1.1.35 | WP_018112338.1 | -
2-Methylacetyl-CoA thiolase | CoA + 2-Methyl-3-acetoacetyl-CoA → Acetyl-CoA + Propanoyl-CoA | cytosol | 2.3.1.9 | WP_018112339.1 | -
2-oxoisovalerate dehydrogenase (acylating; 4-methyl-2-oxopentaoate) | 4-Methyl-2-oxopentanoate + CoA + NAD+ → CO2 + NADH + Isovaleryl-CoA | cytosol | 1.2.1.25 | WP_018111052.1 and WP_018111075.1 and WP_018111078.1 and WP_026175212.1 | -
2-oxoisovalerate dehydrogenase (acylating; 3-methyl-2-oxobutanoate) | 3-Methyl-2-oxobutanoate + CoA + NAD+ → CO2 + NADH + Isobutyryl-CoA | cytosol | 1.2.1.25 | WP_018111052.1 and WP_018111075.1 and WP_018111078.1 and WP_026175212.1 | -
2-oxoisovalerate dehydrogenase (acylating; 3-methyl-2-oxopentanoate) | (S)-3-Methyl-2-oxopentanoate + CoA + NAD+ → CO2 + NADH + 2-Methylbutanoyl-CoA | cytosol | 1.2.1.25 | WP_018111052.1 and WP_018111075.1 and WP_018111078.1 and WP_026175212.1 | -